# Ribosome - Sulfurospirillum multivorans
KEGG pathway smul03010
Organism: Sulfurospirillum multivorans (Prokaryotes > Bacteria > Campylobacterota > Sulfurospirillum)
Derived from the reference map by orthology, which does not show that the pathway is active here.
Class: Genetic Information Processing > Translation

Genes:
- rrsA1 (SMUL_2335): 16S ribosomal RNA [K01977]
- rrsA2 (SMUL_3269): 16S ribosomal RNA [K01977]
- rrlA1 (SMUL_2332): 23S ribosomal RNA [K01980]
- rrlA2 (SMUL_3264): 23S ribosomal RNA [K01980]
- rrfA1 (SMUL_2331): 5S ribosomal RNA [K01985]
- rrfA2 (SMUL_3263): 5S ribosomal RNA [K01985]
- SMUL_0482: large subunit ribosomal protein L1 [K02863]
- SMUL_0483: large subunit ribosomal protein L10 [K02864]
- SMUL_0481: large subunit ribosomal protein L11 [K02867]
- SMUL_2646: large subunit ribosomal protein L13 [K02871]
- SMUL_2694: large subunit ribosomal protein L14 [K02874]
- SMUL_2686: large subunit ribosomal protein L15 [K02876]
- SMUL_2697: large subunit ribosomal protein L16 [K02878]
- SMUL_2677: large subunit ribosomal protein L17 [K02879]
- SMUL_2688: large subunit ribosomal protein L18 [K02881]
- SMUL_2286: large subunit ribosomal protein L19 [K02884]
- SMUL_2700: large subunit ribosomal protein L2 [K02886]
- SMUL_0138: large subunit ribosomal protein L20 [K02887]
- SMUL_0674: large subunit ribosomal protein L21 [K02888]
- SMUL_2699: large subunit ribosomal protein L22 [K02890]
- SMUL_2701: large subunit ribosomal protein L23 [K02892]
- SMUL_2693: large subunit ribosomal protein L24 [K02895]
- SMUL_0290: large subunit ribosomal protein L25 [K02897]
- SMUL_0675: large subunit ribosomal protein L27 [K02899]
- SMUL_2246: large subunit ribosomal protein L28 [K02902]
- SMUL_2696: large subunit ribosomal protein L29 [K02904]
- SMUL_2703: large subunit ribosomal protein L3 [K02906]
- SMUL_0224: large subunit ribosomal protein L31 [K02909]
- SMUL_0306: large subunit ribosomal protein L32 [K02911]
- SMUL_0477: large subunit ribosomal protein L33 [K02913]
- SMUL_0137: large subunit ribosomal protein L35 [K02916]
- SMUL_2682: large subunit ribosomal protein L36 [K02919]
- SMUL_2702: large subunit ribosomal protein L4 [K02926]
- SMUL_2692: large subunit ribosomal protein L5 [K02931]
- SMUL_2689: large subunit ribosomal protein L6 [K02933]
- SMUL_0484: large subunit ribosomal protein L7/L12 [K02935]
- SMUL_1499: large subunit ribosomal protein L9 [K02939]
- SMUL_0798: small subunit ribosomal protein S1 [K02945]
- SMUL_2704: small subunit ribosomal protein S10 [K02946]
- SMUL_2680: small subunit ribosomal protein S11 [K02948]
- SMUL_0487: small subunit ribosomal protein S12 [K02950]
- SMUL_2681: small subunit ribosomal protein S13 [K02952]
- SMUL_2691: small subunit ribosomal protein S14 [K02954]
- SMUL_1944: small subunit ribosomal protein S15 [K02956]
- SMUL_2290: small subunit ribosomal protein S16 [K02959]
- SMUL_2695: small subunit ribosomal protein S17 [K02961]
- SMUL_1097: small subunit ribosomal protein S18 [K02963]
- SMUL_0562: small subunit ribosomal protein S2 [K02967]
- SMUL_0129: small subunit ribosomal protein S20 [K02968]
- SMUL_0141: small subunit ribosomal protein S21 [K02970]
- SMUL_2698: small subunit ribosomal protein S3 [K02982]
- SMUL_2679: small subunit ribosomal protein S4 [K02986]
- SMUL_2687: small subunit ribosomal protein S5 [K02988]
- SMUL_1099: small subunit ribosomal protein S6 [K02990]
- SMUL_0488: small subunit ribosomal protein S7 [K02992]
- SMUL_2690: small subunit ribosomal protein S8 [K02994]
- SMUL_2645: small subunit ribosomal protein S9 [K02996]
